AGORA2 Phascolarctobacterium faecium DSM 14760: Glycolysis/gluconeogenesis
Organism: Phascolarctobacterium faecium DSM 14760
16 reactions and 12 genes.
Reactions are grouped by the subsystem they have in other AGORA2 strains.

- Acetate + ATP + CoA => Acetyl-CoA + AMP + Diphosphate in the cytoplasm. Acetyl Coenzyme A Synthetase (EC 6.2.1.1), no gene assigned.
- D-Glycerate 2-phosphate <=> H2O + Phosphoenolpyruvate in the cytoplasm. Enolase (EC 4.2.1.11), encoded by C8D73_RS06090.
- ADP + H+ + Phosphoenolpyruvate => ATP + Pyruvate in the cytoplasm. Pyruvate Kinase (EC 2.7.1.40), encoded by C8D73_RS01865.
- L-lactate + NAD+ <=> H+ + NADH + Pyruvate in the cytoplasm. L-Lactate Dehydrogenase (EC 1.1.1.27), encoded by C8D73_RS10935 or C8D73_RS05910.
- ATP + H2O + Pyruvate => AMP + 2 H+ + Phosphoenolpyruvate + phosphate in the cytoplasm. phosphoenolpyruvate synthase (EC 2.7.9.2), encoded by C8D73_RS06370.
- ATP + D-Tagatose 6-phosphate => ADP + H+ + D-Tagatose 1,6-biphosphate in the cytoplasm. Phosphofructokinase (EC 2.7.1.11), encoded by C8D73_RS03225.
- D-Glycerate 2-phosphate <=> 3-Phospho-D-glycerate in the cytoplasm. Phosphoglycerate Mutase (EC 5.4.2.1, 5.4.2.11, 5.4.2.12), encoded by C8D73_RS06085.
- 3-Phospho-D-glycerate + ATP <=> 3-Phospho-D-glyceroyl phosphate + ADP in the cytoplasm. Phosphoglycerate Kinase (EC 2.7.2.3), encoded by C8D73_RS06080.
- Glyceraldehyde 3-phosphate + NAD+ + phosphate <=> 3-Phospho-D-glyceroyl phosphate + H+ + NADH in the cytoplasm. Glyceraldehyde-3-Phosphate Dehydrogenase (EC 1.2.1.12, 1.2.1.59), encoded by C8D73_RS06075.
- D-Glucose 1-phosphate <=> D-Glucose 6-phosphate in the cytoplasm. Phosphoglucomutase (EC 5.4.2.2, 5.4.2.5, 5.4.2.8), no gene assigned.
- D-Glucose 6-phosphate <=> beta-D-glucose 6-phosphate in the cytoplasm. alpha-D-Glucose 6-phosphate ketol-isomerase (EC 5.3.1.9), encoded by C8D73_RS07715.
- beta-D-glucose 6-phosphate <=> D-Fructose 6-phosphate in the cytoplasm. beta-D-Glucose 6-phosphate ketol-isomerase (EC 5.3.1.9), encoded by C8D73_RS07715.
- ATP + D-Fructose 6-phosphate => ADP + D-Fructose 1,6-bisphosphate + H+ in the cytoplasm. Phosphofructokinase (EC 2.7.1.11), encoded by C8D73_RS03225.
- D-Fructose 1,6-bisphosphate <=> Dihydroxyacetone phosphate + Glyceraldehyde 3-phosphate in the cytoplasm. Fructose-Bisphosphate Aldolase (EC 4.1.2.13), encoded by C8D73_RS10100.
- D-Fructose 1,6-bisphosphate + H2O => D-Fructose 6-phosphate + phosphate in the cytoplasm. Fructose-Bisphosphatase (EC 3.1.3.11), encoded by C8D73_RS03955.
- D-Glucose 6-phosphate <=> D-Fructose 6-phosphate in the cytoplasm. Glucose-6-Phosphate Isomerase (EC 5.3.1.9), encoded by C8D73_RS07715.